A KEGG organism pathway
Organism: Cobetia marina (Prokaryotes > Bacteria > other Gammaproteobacteria > Cobetia)
Projected from a reference pathway through KEGG orthologs, so not all of it need apply to this organism.

Reactions:
  O-1-Alk-1-enyl-2-acyl-sn-glycero-3-phosphoethanolamine => 1-(1-Alkenyl)-sn-glycero-3-phosphoethanolamine. O-1-Alk-1-enyl-2-acyl-sn-glycero-3-phosphoethanolamine + H2O <=> 1-(1-Alkenyl)-sn-glycero-3-phosphoethanolamine + Carboxylate (R07379, EC 3.1.1.4). Catalysed by phospholipase A1/A2: BFX80_03410.
  1-Radyl-2-acyl-sn-glycero-3-phosphocholine => 1-Organyl-2-lyso-sn-glycero-3-phosphocholine. 1-Radyl-2-acyl-sn-glycero-3-phosphocholine + H2O <=> 1-Organyl-2-lyso-sn-glycero-3-phosphocholine + Carboxylate (R07387, EC 3.1.1.4). Catalysed by phospholipase A1/A2: BFX80_03410.

Name of this pathway: Ether lipid metabolism - Cobetia marina
KEGG pathway cmai00565
Class: Metabolism > Lipid metabolism
